Pantothenate/CoA biosynthesis in Filifactor alocis ATCC 35896

Genome GCF_000163895.2 (Clostridia); 3 of 13 orthologous groups present.

- CoaBC, Phosphopantothenoylcysteine synthetase (COG0452; EC 4.1.1.36;EC 6.3.2.5): HMPREF0389_RS02865 (WP_041250769.1, 402 aa)
  N-[(R)-4-phosphopantothenoyl]-L-cysteine + H(+) = (R)-4'-phosphopantetheine + CO2; (R)-4'-phosphopantothenate + L-cysteine + CTP = N-[(R)-4-phosphopantothenoyl]-L-cysteine + CMP + diphosphate + H(+)
- CoaD, Phosphopantetheine adenylyltransferase (COG0669; EC 2.7.7.3): HMPREF0389_RS06630 (WP_014262858.1, 164 aa)
  (R)-4'-phosphopantetheine + ATP + H(+) = 3'-dephospho-CoA + diphosphate
- CoaE, Dephospho-CoA kinase (COG0237; EC 2.7.1.24): HMPREF0389_RS05345 (WP_049770205.1, 208 aa)
  3'-dephospho-CoA + ATP = ADP + CoA + H(+)
Not found in this genome: PanB (COG0413), PanE (COG1893), PanD (COG0853), GadA (COG0076), PanC (COG0414), aPPS (COG1701), CoaA (COG1072), PanK (COG5146), PoK (COG1829), CAB4 (COG1019)
